MapMan bin: Solute transport > carrier-mediated transport > MFS superfamily > anion transporter (NRT1/PTR)
Species: Calamus simplicifolius
Database: MapMan bin assignment (PLAZA 5.0)
Identifier: 24.2.2.9
Parent bin: Solute transport > carrier-mediated transport > MFS superfamily

Genes assigned to this bin (180):
CALSI_Maker00043528, CALSI_Maker00038814, CALSI_Maker00046271, CALSI_Maker00027138, CALSI_Maker00017564, CALSI_Maker00008093, CALSI_Maker00001606, CALSI_Maker00029367, CALSI_Maker00002559, CALSI_Maker00050727, CALSI_Maker00049236, CALSI_Maker00035253, CALSI_Maker00043090, CALSI_Maker00051070, CALSI_Maker00037738, CALSI_Maker00041441, CALSI_Maker00051033, CALSI_Maker00021561, CALSI_Maker00039045, CALSI_Maker00009909, CALSI_Maker00048326, CALSI_Maker00019130, CALSI_Maker00049444, CALSI_Maker00040177, CALSI_Maker00050721,
CALSI_Maker00009299, CALSI_Maker00051047, CALSI_Maker00032852, CALSI_Maker00026251, CALSI_Maker00041365, CALSI_Maker00020672, CALSI_Maker00022470, CALSI_Maker00036891, CALSI_Maker00050071, CALSI_Maker00051103, CALSI_Maker00006340, CALSI_Maker00031881, CALSI_Maker00019627, CALSI_Maker00042847, CALSI_Maker00008275, CALSI_Maker00034392, CALSI_Maker00025873, CALSI_Maker00013098, CALSI_Maker00030839, CALSI_Maker00027069, CALSI_Maker00020678, CALSI_Maker00009605, CALSI_Maker00027532, CALSI_Maker00033146, CALSI_Maker00010158,
CALSI_Maker00044697, CALSI_Maker00008965, CALSI_Maker00016438, CALSI_Maker00006044, CALSI_Maker00043226, CALSI_Maker00024597, CALSI_Maker00041973, CALSI_Maker00038324, CALSI_Maker00008970, CALSI_Maker00050691, CALSI_Maker00044604, CALSI_Maker00046352, CALSI_Maker00041006, CALSI_Maker00013661, CALSI_Maker00009907, CALSI_Maker00035319, CALSI_Maker00050618, CALSI_Maker00050614, CALSI_Maker00009300, CALSI_Maker00050709, CALSI_Maker00004794, CALSI_Maker00030849, CALSI_Maker00038320, CALSI_Maker00031166, CALSI_Maker00022436,
CALSI_Maker00051089, CALSI_Maker00028072, CALSI_Maker00008971, CALSI_Maker00048137, CALSI_Maker00032410, CALSI_Maker00030606, CALSI_Maker00004789, CALSI_Maker00002076, CALSI_Maker00050615, CALSI_Maker00026247, CALSI_Maker00042856, CALSI_Maker00047974, CALSI_Maker00012415, CALSI_Maker00020944, CALSI_Maker00039162, CALSI_Maker00041303, CALSI_Maker00026797, CALSI_Maker00043235, CALSI_Maker00032960, CALSI_Maker00012173, CALSI_Maker00015284, CALSI_Maker00046487, CALSI_Maker00044275, CALSI_Maker00013963, CALSI_Maker00042598,
CALSI_Maker00050034, CALSI_Maker00002503, CALSI_Maker00003168, CALSI_Maker00009939, CALSI_Maker00041977, CALSI_Maker00050724, CALSI_Maker00042829, CALSI_Maker00012012, CALSI_Maker00050731, CALSI_Maker00041009, CALSI_Maker00000251, CALSI_Maker00027790, CALSI_Maker00042851, CALSI_Maker00043238, CALSI_Maker00038322, CALSI_Maker00035533, CALSI_Maker00009309, CALSI_Maker00016726, CALSI_Maker00014321, CALSI_Maker00012206, CALSI_Maker00008412, CALSI_Maker00037203, CALSI_Maker00046525, CALSI_Maker00046515, CALSI_Maker00051053,
CALSI_Maker00042880, CALSI_Maker00005571, CALSI_Maker00013668, CALSI_Maker00038794, CALSI_Maker00031043, CALSI_Maker00013857, CALSI_Maker00032838, CALSI_Maker00022339, CALSI_Maker00040748, CALSI_Maker00032293, CALSI_Maker00051059, CALSI_Maker00049698, CALSI_Maker00013359, CALSI_Maker00006838, CALSI_Maker00007606, CALSI_Maker00013235, CALSI_Maker00005570, CALSI_Maker00002731, CALSI_Maker00006046, CALSI_Maker00020675, CALSI_Maker00042852, CALSI_Maker00031160, CALSI_Maker00019128, CALSI_Maker00013113, CALSI_Maker00007935,
CALSI_Maker00009903, CALSI_Maker00006047, CALSI_Maker00026092, CALSI_Maker00006037, CALSI_Maker00027787, CALSI_Maker00007937, CALSI_Maker00051051, CALSI_Maker00021464, CALSI_Maker00048007, CALSI_Maker00043571, CALSI_Maker00009500, CALSI_Maker00038983, CALSI_Maker00035779, CALSI_Maker00001106, CALSI_Maker00005578, CALSI_Maker00032228, CALSI_Maker00020907, CALSI_Maker00003117, CALSI_Maker00027143, CALSI_Maker00009904, CALSI_Maker00050739, CALSI_Maker00013592, CALSI_Maker00043578, CALSI_Maker00021606, CALSI_Maker00007501,
CALSI_Maker00015612, CALSI_Maker00005573, CALSI_Maker00038330, CALSI_Maker00026210, CALSI_Maker00042758
